MapMan bin: Protein biosynthesis > ribosome biogenesis > small ribosomal subunit (SSU) > SSU proteome > component RPS14
Species: Erigeron canadensis
Database: MapMan bin assignment (PLAZA 5.0)
Identifier: 17.1.3.1.15
Parent bin: Protein biosynthesis > ribosome biogenesis > small ribosomal subunit (SSU) > SSU proteome

Genes assigned to this bin (4):
- ECA246G4716
- ECA248G1081
- ECA246G3037
- ECA240G0704
